Organism: Pan troglodytes

Receptors in cell-cell communication lists:
- ADGRD1: listed by ConnectomeDB2025; inferred from the human pair; PMID 37354459

Ligand: PTK7